EMBL GEMs Gilvimarinus chinensis DSM 19667: Valine, leucine, and isoleucine metabolism
Organism: Gilvimarinus chinensis DSM 19667
16 reactions and 14 genes.
The model file names no subsystems; reactions are grouped by the subsystem or pathway that their identifiers have in BiGG, VMH, KEGG or MetaCyc, so a group may be only a fragment of its pathway.

reaction | equation | compartment | EC | gene rule | PMID
Dihydroxy-acid dehydratase (2,3-dihydroxy-3-methylbutanoate) | (R)-2,3-Dihydroxy-3-methylbutanoate → 3-Methyl-2-oxobutanoate + H2O | cytosol | 4.2.1.9 | WP_020208402.1 or WP_020208634.1 or WP_020209884.1 | -
2-isopropylmalate synthase | 3-Methyl-2-oxobutanoate + Acetyl-CoA + H2O → 3-Carboxy-3-hydroxy-4-methylpentanoate + CoA + H+ | cytosol | 2.3.3.13 | WP_020207901.1 or WP_020208577.1 | -
2-isopropylmalate hydratase | 2-Isopropylmaleate + H2O ⇌ 3-Carboxy-3-hydroxy-4-methylpentanoate | cytosol | 4.2.1.33 | WP_020210442.1 and WP_020210443.1 | -
Valine transaminase | 2-Oxoglutarate + L-Valine ⇌ 3-Methyl-2-oxobutanoate + L-Glutamate | cytosol | 2.6.1.6 | WP_020209877.1 | -
Valine-pyruvate aminotransferase | 3-Methyl-2-oxobutanoate + L-Alanine → Pyruvate + L-Valine | cytosol | 2.6.1.66 | WP_020209284.1 | -
2-aceto-2-hydroxybutanoate synthase | 2-Oxobutanoate + H+ + Pyruvate → (S)-2-Aceto-2-hydroxybutanoate + CO2 | cytosol | 2.2.1.6 | WP_020207897.1 and WP_026286800.1 | -
Ketol-acid reductoisomerase (2-Acetolactate) | (S)-2-Aceto-2-hydroxybutanoate + H+ + NADPH ⇌ (R)-2,3-Dihydroxy-3-methylpentanoate + NADP+ | cytosol | 1.1.1.86 | WP_020209770.1 | -
Dihydroxy-acid dehydratase (2,3-dihydroxy-3-methylpentanoate) | (R)-2,3-Dihydroxy-3-methylpentanoate → (S)-3-Methyl-2-oxopentanoate + H2O | cytosol | 4.2.1.9 | WP_020208402.1 or WP_020208634.1 or WP_020209884.1 | -
Isoleucine transaminase | 2-Oxoglutarate + L-Isoleucine ⇌ (S)-3-Methyl-2-oxopentanoate + L-Glutamate | cytosol | 2.6.1.42 | WP_020209877.1 | -
Leucine transaminase (irreversible) | 4-Methyl-2-oxopentanoate + L-Glutamate → 2-Oxoglutarate + L-Leucine | cytosol | 2.6.1.67 | WP_020209877.1 | -
Acetolactate synthase | H+ + 2 Pyruvate → (S)-2-Acetolactate + CO2 | cytosol | 2.2.1.6 | WP_020207897.1 and WP_026286800.1 | -
Ketol-acid reductoisomerase (2,3-dihydroxy-3-methylbutanoate) | (R)-2,3-Dihydroxy-3-methylbutanoate + NADP+ ⇌ (S)-2-Acetolactate + H+ + NADPH | cytosol | 1.1.1.86 | WP_020209770.1 | -
3-isopropylmalate dehydrogenase | 3-Carboxy-2-hydroxy-4-methylpentanoate + NAD+ → 3-Carboxy-4-methyl-2-oxopentanoate + H+ + NADH | cytosol | 1.1.1.85 | WP_020210441.1 | -
2-Oxo-4-methyl-3-carboxypentanoate decarboxylation | 3-Carboxy-4-methyl-2-oxopentanoate + H+ → 4-Methyl-2-oxopentanoate + CO2 | cytosol | 1.1.1.85 | none (spontaneous) | -
3-isopropylmalate dehydratase | 3-Carboxy-2-hydroxy-4-methylpentanoate ⇌ 2-Isopropylmaleate + H2O | cytosol | 4.2.1.33 | WP_020210442.1 and WP_020210443.1 | -
L-threonine deaminase | L-Threonine → 2-Oxobutanoate + Ammonium | cytosol | 4.3.1.19 | WP_020210646.1 | -

Genes: WP_020207897.1, WP_026286800.1, WP_020208402.1, WP_020208634.1, WP_020209884.1, WP_020209877.1, WP_020210441.1, WP_020210442.1, WP_020210443.1, WP_020207901.1, WP_020208577.1, WP_020209770.1, WP_020210646.1, WP_020209284.1